Nucleotides in Shewanella japonica KCTC 22435
Subsystem of EMBL GEMs Shewanella japonica KCTC 22435, a genome-scale metabolic model of Shewanella japonica KCTC 22435. It holds 3 reactions and 3 genes.
The model file names no subsystems; reactions are grouped by the subsystem or pathway that their identifiers have in BiGG, VMH, KEGG or MetaCyc, so a group may be only a fragment of its pathway.

- CMP + CTP <-> 2 CDP in the cytosol. Adenylate kinase, encoded by WP_055024642.1.
- CTP + DCMP <-> CDP + DCDP in the cytosol. Adenylate kinase, encoded by WP_055024642.1.
- ATP + H+ + Sulfate -> Adenosine 5'-phosphosulfate + Diphosphate in the cytosol. Sulfate adenylyltransferase (EC 2.7.7.4), encoded by WP_055025132.1 and WP_055025133.1.

Genes: WP_055024642.1, WP_055025132.1, WP_055025133.1